MapMan bin: Cell wall organisation > hemicellulose > xyloglucan > biosynthesis > 1,6-alpha-xylosyltransferase (XXT)
Species: Brassica oleracea
Database: MapMan bin assignment (PLAZA 5.0)
Identifier: 21.2.1.1.2
Parent bin: Cell wall organisation > hemicellulose > xyloglucan > biosynthesis

Genes assigned to this bin (9):
BolC9t59651H, BolC9t53134H, BolC6t38455H, BolC3t16071H, BolC6t39883H, BolC5t30396H, BolC4t24582H, BolC8t51329H, BolC2t09947H
